MapMan bin: Cell cycle organisation > mitosis and meiosis > meiotic recombination > meiotic initiation > homolog pairing factor (ASY1)
Species: Malus domestica
Database: MapMan bin assignment (PLAZA 5.0)
Identifier: 13.3.5.1.4
Parent bin: Cell cycle organisation > mitosis and meiosis > meiotic recombination > meiotic initiation

Genes assigned to this bin (2):
- MD13G1118700
- MD16G1118900
